Pyruvate oxidation in Nanchangia anserum C64

Genome GCF_015240065.1 (Actinomycetota); 6 of 10 orthologous groups present.

- AceF, Pyruvate/2-oxoglutarate dehydrogenase complex, dihydrolipoamide acyltransferase (E2) component (COG0508; EC 2.3.1.12): H8R18_RS01995 (WP_191072151.1, 1244 aa), H8R18_RS03695 (WP_191070777.1, 499 aa)
- PorA, Pyruvate:ferredoxin oxidoreductase or related 2-oxoacid:ferredoxin oxidoreductase, alpha subunit (COG0674; EC 1.2.7.1): H8R18_RS00080 (WP_191071680.1, 421 aa)
- PorB, Pyruvate:ferredoxin oxidoreductase or related 2-oxoacid:ferredoxin oxidoreductase, beta subunit (COG1013; EC 1.2.7.1): H8R18_RS00085 (WP_223875128.1, 453 aa)
- PorG, Pyruvate:ferredoxin oxidoreductase or related 2-oxoacid:ferredoxin oxidoreductase, gamma subunit (COG1014; EC 1.2.7.1): H8R18_RS00075 (WP_191071679.1, 198 aa)
- PorD, Pyruvate:ferredoxin oxidoreductase or related 2-oxoacid:ferredoxin oxidoreductase, delta subunit (COG1144; EC 1.2.7.1): H8R18_RS00090 (WP_191071681.1, 553 aa)
- PflD, Pyruvate-formate lyase (COG1882; EC 2.3.1.54): H8R18_RS08405 (WP_191071576.1, 700 aa), H8R18_RS08410 (WP_191071577.1, 83 aa)
Not found in this genome: AcoB (COG0022), AcoA (COG1071), AceE (COG2609), PDC1 (COG3961)
